DUMP biosynthesis in Corynebacterium choanae

Class: Pyrimidine metabolism. Proteins placed by automatic annotation (unreviewed entries).

Sub-pathway: dUMP from dCTP
Step 1 of 1: dCTP deaminase (dUMP-forming) (EC 3.5.4.30). Genes: dcd (CCHOA_00945, A0A3G6J3M3)
  dCTP + 2 H2O = dUMP + NH4(+) + diphosphate [RHEA:19205]

Sub-pathway: dUMP from dCTP (dUTP route)
Step 2 of 2: dUTP diphosphatase (EC 3.6.1.23). Genes: dut (CCHOA_06680, A0A3G6JA09)
  dUTP + H2O = dUMP + diphosphate + H(+) [RHEA:10248]
